Organism: Pseudomonas orientalis. Proteins placed by automatic annotation (unreviewed entries).

Member: gamma-glutamyltransferase (EC 2.3.2.2); glutathione gamma-glutamate hydrolase (EC 3.4.19.13). Genes: SAMN04490197_4509 (A0A1H2H867)
  an N-terminal (5-L-glutamyl)-[peptide] + an alpha-amino acid = 5-L-glutamyl amino acid + an N-terminal L-alpha-aminoacyl-[peptide] [RHEA:23904]
  glutathione + H2O = L-cysteinylglycine + L-glutamate [RHEA:28807]
  an S-substituted glutathione + H2O = an S-substituted L-cysteinylglycine + L-glutamate [RHEA:59468]
Member: glutathione gamma-glutamate hydrolase (EC 3.4.19.13); gamma-glutamyltransferase (EC 2.3.2.2). Genes: SAMN04490197_1068 (A0A1H2EDX2)
  glutathione + H2O = L-cysteinylglycine + L-glutamate [RHEA:28807]
  an N-terminal (5-L-glutamyl)-[peptide] + an alpha-amino acid = 5-L-glutamyl amino acid + an N-terminal L-alpha-aminoacyl-[peptide] [RHEA:23904]
  an S-substituted glutathione + H2O = an S-substituted L-cysteinylglycine + L-glutamate [RHEA:59468]

Pathway: glutathione metabolism (sulfur metabolism) in Pseudomonas orientalis.
